A KEGG organism pathway
Organism: Vigna umbellata (ricebean) (Eukaryotes > Plants > Eudicots > Pea family)
Derived from the reference map by orthology, which does not show that the pathway is active here.

Reaction sequence 1
1. L-Glutamate => 4-Aminobutanoate. L-Glutamate <=> 4-Aminobutanoate + CO2 (R00261, EC 4.1.1.15). Catalysed by glutamate decarboxylase: 124821709, 124822197, 124826985, 124829077, 124829162.
2. 4-Aminobutanoate <=> Succinate semialdehyde. 4-Aminobutanoate + Pyruvate <=> Succinate semialdehyde + L-Alanine (R10178, EC 2.6.1.96). Catalysed by 4-aminobutyrate---pyruvate transaminase: POP2 (124829545).
3. Succinate semialdehyde => Succinate. Succinate semialdehyde + NAD+ + H2O <=> Succinate + NADH + H+ (R00713, EC 1.2.1.24). Catalysed by succinate-semialdehyde dehydrogenase, mitochondrial: ALDH5F1 (124838688).

Further reactions
- L-Glutamate <=> Ammonia + 2-Oxoglutarate. L-Glutamate + NAD+ + H2O <=> 2-Oxoglutarate + Ammonia + NADH + H+ (R00243, EC 1.4.1.3). Catalysed by glutamate dehydrogenase (NAD(P)+): GDH1 (124830053), 124848084, 124848465.
- L-Glutamine + 2-Oxoglutarate => L-Glutamate. 2 L-Glutamate + NAD+ <=> L-Glutamine + 2-Oxoglutarate + NADH + H+ (R00093, EC 1.4.1.14). Catalysed by glutamate synthase (NADH): GLT1 (124822217).
- L-Glutamate <=> Ammonia + 2-Oxoglutarate. L-Glutamate + NADP+ + H2O <=> 2-Oxoglutarate + Ammonia + NADPH + H+ (R00248, EC 1.4.1.3, 1.4.1.4). Catalysed by glutamate dehydrogenase (NAD(P)+): GDH1, 124848084, 124848465; glutamate dehydrogenase (NADP+): 124847000, 124847001.
- L-Glutamate => L-Glutamine. ATP + L-Glutamate + Ammonia <=> ADP + Orthophosphate + L-Glutamine (R00253, EC 6.3.1.2). Catalysed by glutamine synthetase: 124825643, 124825644, 124825645, 124825646, GS2 (124832313), 124834104, 124834522.
- L-Glutamine => Ammonia + L-Glutamate. L-Glutamine + H2O <=> L-Glutamate + Ammonia (R00256, EC 6.3.5.5). Catalysed by carbamoyl-phosphate synthase large subunit: CARB (124834331); carbamoyl-phosphate synthase small subunit: 124838717, 124838719, 124841576.
- L-Glutamine => Carbamoyl phosphate. 2 ATP + L-Glutamine + HCO3- + H2O <=> 2 ADP + Orthophosphate + L-Glutamate + Carbamoyl phosphate (R00575, EC 6.3.5.5). Catalysed by carbamoyl-phosphate synthase large subunit: CARB; carbamoyl-phosphate synthase small subunit: 124838717, 124838719, 124841576.
- 2-Oxoglutaramate => 2-Oxoglutarate. 2-Oxoglutaramate + H2O <=> 2-Oxoglutarate + Ammonia (R00269, EC 3.5.1.3). Catalysed by omega-amidase: 124826175.
- L-Glutamine => D-Glucosamine 6-phosphate. L-Glutamine + D-Fructose 6-phosphate <=> L-Glutamate + D-Glucosamine 6-phosphate (R00768, EC 2.6.1.16). Catalysed by glutamine---fructose-6-phosphate transaminase (isomerizing): GFAT (124826462).
- L-Glutamine => 5-Phosphoribosylamine. 5-Phosphoribosylamine + Diphosphate + L-Glutamate <=> L-Glutamine + 5-Phospho-alpha-D-ribose 1-diphosphate + H2O (R01072, EC 2.4.2.14). Catalysed by amidophosphoribosyltransferase: 124820699, 124822416, 124837294.
- (S)-1-Pyrroline-5-carboxylate <=> L-Glutamate. (S)-1-Pyrroline-5-carboxylate + NAD+ + 2 H2O <=> L-Glutamate + NADH + H+ (R00707, EC 1.2.1.88). Catalysed by 1-pyrroline-5-carboxylate dehydrogenase: ALDH12A1 (124821392).
- (S)-1-Pyrroline-5-carboxylate <=> L-Glutamate. (S)-1-Pyrroline-5-carboxylate + NADP+ + 2 H2O <=> L-Glutamate + NADPH + H+ (R00708, EC 1.2.1.88). Catalysed by 1-pyrroline-5-carboxylate dehydrogenase: ALDH12A1.
- L-Alanine <=> Pyruvate. L-Alanine + 2-Oxoglutarate <=> Pyruvate + L-Glutamate (R00258, EC 2.6.1.2). Catalysed by alanine transaminase: 124846948; glutamate--glyoxylate aminotransferase: 124833860.
- L-Alanine => Pyruvate. L-Alanine + Glyoxylate <=> Pyruvate + Glycine (R00369, EC 2.6.1.44). Catalysed by alanine-glyoxylate transaminase / (R)-3-amino-2-methylpropionate-pyruvate transaminase: 124831983, AGT2 (124841619); alanine-glyoxylate transaminase / serine-glyoxylate transaminase / serine-pyruvate transaminase: 124835222; glutamate--glyoxylate aminotransferase: 124833860.
- 2-Oxosuccinamate => Oxaloacetate. 2-Oxosuccinamate + H2O <=> Oxaloacetate + Ammonia (R00348, EC 3.5.1.3). Catalysed by omega-amidase: 124826175.
- L-Aspartate <=> Oxaloacetate. L-Aspartate + 2-Oxoglutarate <=> Oxaloacetate + L-Glutamate (R00355, EC 2.6.1.1). Catalysed by aspartate aminotransferase, chloroplastic: ASP5 (124825265); aspartate aminotransferase, cytoplasmic: ASP3 (124820643); aspartate aminotransferase, mitochondrial: 124831969, ASP1 (124844149).
- L-Aspartate => Oxaloacetate. L-Aspartate + H2O + Oxygen <=> Oxaloacetate + Ammonia + Hydrogen peroxide (R00357, EC 1.4.3.16). Catalysed by L-aspartate oxidase: AO (124836726).
- L-Asparagine => L-Aspartate. L-Asparagine + H2O <=> L-Aspartate + Ammonia (R00485, EC 3.5.1.1). Catalysed by L-asparaginase / beta-aspartyl-peptidase: 124821045, 124829508, 124835272, 124839633.
- L-Aspartate <=> L-Asparagine. ATP + L-Aspartate + L-Glutamine + H2O <=> AMP + Diphosphate + L-Asparagine + L-Glutamate (R00578, EC 6.3.5.4). Catalysed by asparagine synthase (glutamine-hydrolysing): 124821242, 124825452, 124829294.
- L-Aspartate => N6-(1,2-Dicarboxyethyl)-AMP. GTP + IMP + L-Aspartate <=> GDP + Orthophosphate + N6-(1,2-Dicarboxyethyl)-AMP (R01135, EC 6.3.4.4). Catalysed by adenylosuccinate synthase: ADSS (124840596).
- N6-(1,2-Dicarboxyethyl)-AMP => Fumarate. N6-(1,2-Dicarboxyethyl)-AMP <=> Fumarate + AMP (R01083, EC 4.3.2.2). Catalysed by adenylosuccinate lyase: 124841972.
- L-Aspartate => N-Carbamoyl-L-aspartate. Carbamoyl phosphate + L-Aspartate <=> Orthophosphate + N-Carbamoyl-L-aspartate (R01397, EC 2.1.3.2). Catalysed by aspartate carbamoyltransferase catalytic subunit: 124848290.
- L-Aspartate => N-(L-Arginino)succinate. ATP + L-Citrulline + L-Aspartate <=> AMP + Diphosphate + N-(L-Arginino)succinate (R01954, EC 6.3.4.5). Catalysed by argininosuccinate synthase: LOC124822187 (124822187).
- N-(L-Arginino)succinate => Fumarate. N-(L-Arginino)succinate <=> Fumarate + L-Arginine (R01086, EC 4.3.2.1). Catalysed by argininosuccinate lyase: 124835698.

Compounds on the reference map, across all species
Ammonia; Pyruvate; L-Glutamate; 2-Oxoglutarate; Oxaloacetate; L-Alanine; Succinate; L-Aspartate; L-Glutamine; Fumarate; L-Asparagine; Citrate; Carbamoyl phosphate; Succinate semialdehyde; 4-Aminobutanoate; D-Glucosamine 6-phosphate; D-Aspartate; N-Carbamoyl-L-aspartate; 2-Oxoglutaramate; N-Acetyl-L-aspartate; 2-Oxosuccinamate; 5-Phosphoribosylamine; N-(L-Arginino)succinate; N6-(1,2-Dicarboxyethyl)-AMP; (S)-1-Pyrroline-5-carboxylate; N-Acetylaspartylglutamate; beta-Citryl-L-glutamate; N-Acetylaspartylglutamylglutamate

The pathway described above: Alanine, aspartate and glutamate metabolism - Vigna umbellata (ricebean)
KEGG pathway vum00250
Class: Metabolism > Amino acid metabolism

Modules complete in this genome
- GABA (gamma-Aminobutyrate) shunt (M00027)

Related pathways
- Glycolysis / Gluconeogenesis; Citrate cycle (TCA cycle); Arginine biosynthesis; Purine metabolism; Pyrimidine metabolism; Glycine, serine and threonine metabolism; Monobactam biosynthesis; Lysine biosynthesis; Arginine and proline metabolism; Histidine metabolism; beta-Alanine metabolism; Cyanoamino acid metabolism; D-Amino acid metabolism; Glutathione metabolism; Amino sugar and nucleotide sugar metabolism; Pyruvate metabolism; Glyoxylate and dicarboxylate metabolism; Butanoate metabolism; C5-Branched dibasic acid metabolism; Nicotinate and nicotinamide metabolism; Pantothenate and CoA biosynthesis; Porphyrin metabolism; Nitrogen metabolism
